Organism: Pseudolabrys taiwanensis. Proteins placed by automatic annotation (unreviewed entries).

Sub-pathway: pyridoxine 5'-phosphate from D-erythrose 4-phosphate
Step 4 of 5: 4-hydroxythreonine-4-phosphate dehydrogenase (EC 1.1.1.262). Genes: pdxA (DW352_08290, A0A345ZUB5)
  4-(phosphooxy)-L-threonine + NAD(+) = 3-amino-2-oxopropyl phosphate + CO2 + NADH [RHEA:32275]
Step 5 of 5: pyridoxine 5'-phosphate synthase (EC 2.6.99.2). Genes: pdxJ (DW352_06910, A0A345ZTM2)
  3-amino-2-oxopropyl phosphate + 1-deoxy-D-xylulose 5-phosphate = pyridoxine 5'-phosphate + phosphate + 2 H2O + H(+) [RHEA:15265]

Pathway: pyridoxine 5'-phosphate biosynthesis (cofactor biosynthesis) in Pseudolabrys taiwanensis.
